L-phenylalanine biosynthesis in Leifsonia aquatica

Class: Amino-acid biosynthesis. Proteins placed by automatic annotation (unreviewed entries).

Sub-pathway: phenylpyruvate from prephenate
Step 1 of 1: prephenate dehydratase (EC 4.2.1.51). Genes: FHX33_002041 (A0A7W4UWY7)
  prephenate + H(+) = 3-phenylpyruvate + CO2 + H2O [RHEA:21648]
